Pathway: Tryptophan metabolism - Corallococcus exiguus
KEGG pathway cexi00380
Organism: Corallococcus exiguus (Prokaryotes > Bacteria > Myxococcota > Corallococcus)
The steps and any description are KEGG's general ones. This genome's genes are matched to them by orthology.
Class: Metabolism > Amino acid metabolism

[Tryptophan metabolism, tryptophan => kynurenine => 2-aminomuconate (module M00038, partly present)]
(1) L-Tryptophan => L-Formylkynurenine. L-Tryptophan + Oxygen <=> L-Formylkynurenine (R00678, EC 1.13.11.11). Catalysed by tryptophan 2,3-dioxygenase: ACN6A2_18095.
(2) L-Formylkynurenine => L-Kynurenine. Reaction R01959. No gene is listed for this step.
(3) L-Kynurenine => 3-Hydroxy-L-kynurenine. L-Kynurenine + Oxygen + NADPH + H+ <=> 3-Hydroxy-L-kynurenine + NADP+ + H2O (R01960, EC 1.14.13.9). Catalysed by kynurenine 3-monooxygenase: ACN6A2_12880.
(4) 3-Hydroxy-L-kynurenine => 3-Hydroxyanthranilate. 3-Hydroxy-L-kynurenine + H2O <=> 3-Hydroxyanthranilate + L-Alanine (R02668, EC 3.7.1.3). Catalysed by kynureninase: kynU (ACN6A2_12875).
(5) 3-Hydroxyanthranilate => 2-Amino-3-carboxymuconate semialdehyde. 3-Hydroxyanthranilate + Oxygen <=> 2-Amino-3-carboxymuconate semialdehyde (R02665, EC 1.13.11.6). Catalysed by 3-hydroxyanthranilate 3,4-dioxygenase: nbaC (ACN6A2_12865).
(6) 2-Amino-3-carboxymuconate semialdehyde => 2-Aminomuconate semialdehyde. 2-Amino-3-carboxymuconate semialdehyde <=> 2-Aminomuconate semialdehyde + CO2 (R04323, EC 4.1.1.45). Catalysed by aminocarboxymuconate-semialdehyde decarboxylase: ACN6A2_12870.
(7) 2-Aminomuconate semialdehyde => 2-Aminomuconate. 2-Aminomuconate semialdehyde + NAD+ + H2O <=> 2-Aminomuconate + H+ + NADH (R03889, EC 1.2.1.32). Catalysed by aminomuconate-semialdehyde/2-hydroxymuconate-6-semialdehyde dehydrogenase: ACN6A2_12855.

[Further reactions]
  3-Hydroxyanthranilate => Cinnavalininate. 2 3-Hydroxyanthranilate + 4 Oxygen <=> Cinnavalininate + 2 Superoxide + 2 Hydrogen peroxide + 2 H+ (R02670, EC 1.11.1.21, 1.11.1.6). Catalysed by catalase: ACN6A2_11900, ACN6A2_35145; catalase-peroxidase: katG (ACN6A2_34215).
  Indole-3-acetaldehyde => Indole-3-acetate. Indole-3-acetaldehyde + NAD+ + H2O <=> Indole-3-acetate + NADH + H+ (R02678, EC 1.2.1.3). Catalysed by aldehyde dehydrogenase (NAD+): ACN6A2_06210, ACN6A2_14555, ACN6A2_14560, ACN6A2_27610.
  (Indol-3-yl)acetamide => Indole-3-acetate. (Indol-3-yl)acetamide + H2O <=> Indole-3-acetate + Ammonia (R03096, EC 3.5.1.4). Catalysed by amidase: ACN6A2_06345, ACN6A2_29775.
  L-Formylkynurenine => Formylanthranilate. L-Formylkynurenine + H2O <=> Formylanthranilate + L-Alanine (R03936, EC 3.7.1.3). Catalysed by kynureninase: kynU.
  L-Kynurenine => Anthranilate. L-Kynurenine + H2O <=> Anthranilate + L-Alanine (R00987, EC 3.7.1.3). Catalysed by kynureninase: kynU.
  3-Hydroxykynurenamine => 4,8-Dihydroxyquinoline. 3-Hydroxykynurenamine + Oxygen <=> 4,8-Dihydroxyquinoline + Ammonia + Hydrogen peroxide (R04907, EC 1.4.3.4). Catalysed by monoamine oxidase: ACN6A2_13475.
  2-Oxoadipate => Glutaryl-CoA. 2-Oxoadipate + CoA + NAD+ <=> Glutaryl-CoA + CO2 + NADH + H+ (R01933, EC 1.2.1.-). Catalysed by dihydrolipoyl dehydrogenase: ACN6A2_28275, lpdA (ACN6A2_36290); 2-oxoglutarate dehydrogenase E2 component (dihydrolipoamide succinyltransferase): odhB (ACN6A2_25295).
  Glutaryl-CoA => Crotonoyl-CoA. Glutaryl-CoA + Electron-transferring flavoprotein <=> Crotonoyl-CoA + Reduced electron-transferring flavoprotein + CO2 (R02488, EC 1.3.8.6). Catalysed by glutaryl-CoA dehydrogenase: ACN6A2_10575.
  Crotonoyl-CoA => (S)-3-Hydroxybutanoyl-CoA. (S)-3-Hydroxybutanoyl-CoA <=> Crotonoyl-CoA + H2O (R03026, EC 4.2.1.17). Catalysed by 3-hydroxyacyl-CoA dehydrogenase / enoyl-CoA hydratase / 3-hydroxybutyryl-CoA epimerase: fadJ (ACN6A2_06055), ACN6A2_06205.
  (S)-3-Hydroxybutanoyl-CoA => Acetoacetyl-CoA. (S)-3-Hydroxybutanoyl-CoA + NAD+ <=> Acetoacetyl-CoA + NADH + H+ (R01975, EC 1.1.1.35). Catalysed by 3-hydroxyacyl-CoA dehydrogenase / enoyl-CoA hydratase / 3-hydroxybutyryl-CoA epimerase: fadJ, ACN6A2_06205.
  Acetoacetyl-CoA => Acetyl-CoA. 2 Acetyl-CoA <=> CoA + Acetoacetyl-CoA (R00238, EC 2.3.1.9). Catalysed by acetyl-CoA C-acetyltransferase: ACN6A2_06200, ACN6A2_08610, ACN6A2_24420, ACN6A2_38600.
  5-Hydroxykynurenamine => 4,6-Dihydroxyquinoline. 5-Hydroxykynurenamine + H2O + Oxygen <=> 4,6-Dihydroxyquinoline + Ammonia + Hydrogen peroxide + H2O (R04908, EC 1.4.3.4). Catalysed by monoamine oxidase: ACN6A2_13475.
  Serotonin => 5-Hydroxyindoleacetaldehyde. Serotonin + H2O + Oxygen <=> 5-Hydroxyindoleacetaldehyde + Ammonia + Hydrogen peroxide (R02908, EC 1.4.3.4). Catalysed by monoamine oxidase: ACN6A2_13475.
  5-Hydroxyindoleacetaldehyde => 5-Hydroxyindoleacetate. 5-Hydroxyindoleacetaldehyde + NAD+ + H2O <=> 5-Hydroxyindoleacetate + H+ + NADH (R04903, EC 1.2.1.3). Catalysed by aldehyde dehydrogenase (NAD+): ACN6A2_06210, ACN6A2_14555, ACN6A2_14560, ACN6A2_27610.
  Tryptamine => Indole-3-acetaldehyde. Tryptamine + H2O + Oxygen <=> Indole-3-acetaldehyde + Ammonia + Hydrogen peroxide (R02173, EC 1.4.3.4). Catalysed by monoamine oxidase: ACN6A2_13475.
